# Galactose metabolism - Desmodus rotundus (common vampire bat)
KEGG pathway dro00052
Organism: Desmodus rotundus (common vampire bat) (Eukaryotes > Animals > Mammals > Chiroptera)
The steps and any description are KEGG's general ones. This genome's genes are matched to them by orthology.
Class: Metabolism > Carbohydrate metabolism

[Galactose degradation, Leloir pathway, galactose => alpha-D-glucose-1P (module M00632, complete in this genome)]
(1) D-Galactose <=> alpha-D-Galactose (R10619, EC 5.1.3.3). Catalysed by aldose 1-epimerase: GALM (112297976).
(2) alpha-D-Galactose => alpha-D-Galactose 1-phosphate. ATP + alpha-D-Galactose <=> ADP + alpha-D-Galactose 1-phosphate (R01092, EC 2.7.1.6). Catalysed by galactokinase: GALK1 (112298655).
(3) alpha-D-Galactose 1-phosphate + UDP-glucose <=> UDP-alpha-D-galactose + D-Glucose 1-phosphate. UDP-glucose + alpha-D-Galactose 1-phosphate <=> D-Glucose 1-phosphate + UDP-alpha-D-galactose (R00955, EC 2.7.7.12). Catalysed by UDPglucose--hexose-1-phosphate uridylyltransferase: GALT (112304471).
(4) UDP-alpha-D-galactose <=> UDP-glucose. UDP-glucose <=> UDP-alpha-D-galactose (R00291, EC 5.1.3.2). Catalysed by UDP-glucose 4-epimerase: GALE (112299211).

[Further reactions]
* D-Galactose <=> Galactitol. D-Galactose + NADH + H+ <=> Galactitol + NAD+ (R01093, EC 1.1.1.21). Catalysed by aldehyde reductase: 112297391, AKR1B1 (112299891).
* D-Tagatose 6-phosphate <=> D-Tagatose 1,6-bisphosphate. D-Tagatose 6-phosphate + ATP <=> D-Tagatose 1,6-bisphosphate + ADP (R03236, EC 2.7.1.11). Catalysed by 6-phosphofructokinase 1: PFKL (112304363), PFKM (112318282), PFKP (112323052).
* D-Tagatose 6-phosphate <=> D-Tagatose 1,6-bisphosphate. CTP + D-Tagatose 6-phosphate <=> CDP + D-Tagatose 1,6-bisphosphate (R03237, EC 2.7.1.11). Catalysed by 6-phosphofructokinase 1: PFKL, PFKM, PFKP.
* D-Tagatose 6-phosphate <=> D-Tagatose 1,6-bisphosphate. UTP + D-Tagatose 6-phosphate <=> UDP + D-Tagatose 1,6-bisphosphate (R03238, EC 2.7.1.11). Catalysed by 6-phosphofructokinase 1: PFKL, PFKM, PFKP.
* D-Tagatose 6-phosphate <=> D-Tagatose 1,6-bisphosphate. ITP + D-Tagatose 6-phosphate <=> IDP + D-Tagatose 1,6-bisphosphate (R03239, EC 2.7.1.11). Catalysed by 6-phosphofructokinase 1: PFKL, PFKM, PFKP.
* D-Galactose <=> Galactitol. D-Galactose + NADPH + H+ <=> Galactitol + NADP+ (R01095, EC 1.1.1.21). Catalysed by aldehyde reductase: 112297391, AKR1B1.
* UDP-alpha-D-galactose => Lactose. UDP-alpha-D-galactose + D-Glucose <=> UDP + Lactose (R00503, EC 2.4.1.22). Catalysed by alpha-lactalbumin: LALBA (112318233); beta-1,4-galactosyltransferase 1: B4GALT1 (112304428); beta-1,4-galactosyltransferase 2: B4GALT2 (112314589).
* Lactose => alpha-D-Glucose + D-Galactose. Lactose + H2O <=> alpha-D-Glucose + D-Galactose (R01678, EC 3.2.1.108, 3.2.1.23). Catalysed by lactase-phlorizin hydrolase: LCT (112313063); beta-galactosidase: GLB1 (112309561).
* alpha-D-Glucose <=> alpha-D-Glucose 6-phosphate. ATP + alpha-D-Glucose <=> ADP + alpha-D-Glucose 6-phosphate (R01786, EC 2.7.1.1, 2.7.1.2). Catalysed by hexokinase: HK2 (112302963), HK1 (112305499), HKDC1 (112305506), HK3 (112320357); glucokinase: GCK (112306978).
* alpha-D-Glucose 6-phosphate <=> alpha-D-Glucose. alpha-D-Glucose 6-phosphate + H2O <=> alpha-D-Glucose + Orthophosphate (R01788, EC 3.1.3.9). Catalysed by glucose-6-phosphatase: G6PC3 (112298768), G6PC1 (112298835), G6PC2 (112322295).
* alpha-D-Galactosyl-(1->3)-1D-myo-inositol <=> D-Galactose + myo-Inositol. alpha-D-Galactosyl-(1->3)-1D-myo-inositol + H2O <=> myo-Inositol + D-Galactose (R01194, EC 3.2.1.22). Catalysed by alpha-galactosidase: GLA (112321364).
* Raffinose => Sucrose. Raffinose + H2O <=> D-Galactose + Sucrose (R01103, EC 3.2.1.22). Catalysed by alpha-galactosidase: GLA.
* Sucrose => D-Glucose + D-Fructose. Sucrose + H2O <=> D-Fructose + D-Glucose (R00801, EC 3.2.1.10, 3.2.1.20, 3.2.1.48). Catalysed by sucrase-isomaltase: SI (112304750); maltase-glucoamylase: MGAM2 (112299863), MGAM (112299904); lysosomal alpha-glucosidase: GAA (112298701); neutral alpha-glucosidase C: GANC (112311927).
* Melibiose => D-Galactose + D-Glucose. Melibiose + H2O <=> D-Galactose + D-Glucose (R01101, EC 3.2.1.22). Catalysed by alpha-galactosidase: GLA.
* Stachyose => D-Galactose + Raffinose. Stachyose + H2O <=> Raffinose + D-Galactose (R03634, EC 3.2.1.22). Catalysed by alpha-galactosidase: GLA.
* D-Gal alpha 1->6D-Gal alpha 1->6D-Glucose => Melibiose + D-Galactose. D-Gal alpha 1->6D-Gal alpha 1->6D-Glucose + H2O <=> D-Galactose + Melibiose (R05549, EC 3.2.1.22). Catalysed by alpha-galactosidase: GLA.
* D-Glucose 1-phosphate <=> UDP-glucose. UTP + D-Glucose 1-phosphate <=> Diphosphate + UDP-glucose (R00289, EC 2.7.7.9). Catalysed by UTP--glucose-1-phosphate uridylyltransferase: UGP2 (112297882).
* D-Glucose 1-phosphate <=> alpha-D-Glucose 6-phosphate (R00959, EC 5.4.2.2). Catalysed by phosphoglucomutase: PGM1 (112309194); phosphoglucomutase / phosphopentomutase: PGM2 (112316813).
* 3-beta-D-Galactosyl-sn-glycerol <=> Glycerol + D-Galactose. 3-beta-D-Galactosyl-sn-glycerol + H2O <=> D-Galactose + Glycerol (R01104, EC 3.2.1.22). Catalysed by alpha-galactosidase: GLA.
* Epimelibiose <=> D-Mannose + D-Galactose. Epimelibiose + H2O <=> D-Mannose + D-Galactose (R01329, EC 3.2.1.22). Catalysed by alpha-galactosidase: GLA.
* Melibiitol <=> D-Sorbitol + D-Galactose. Melibiitol + H2O <=> D-Sorbitol + D-Galactose (R02926, EC 3.2.1.22). Catalysed by alpha-galactosidase: GLA.

[Modules complete in this genome]
* Galactose degradation, Leloir pathway, galactose => alpha-D-glucose-1P (M00632)
* UDP-Gal biosynthesis, Gal => UDP-Gal (M00554)
